Organism: Mus musculus (translated from human by orthology)

Regulation collected from pathway and interaction resources:
- Atr acts on [this gene product] [SPIKE; PMID 18077418]
- Mdm2 (E3 ubiquitin-protein ligase Mdm2) inhibits [this gene product] [BioGRID, SIGNOR; PMID 18292944]
- Ar (Androgen receptor) regulates transcription of [this gene product] [HTRIdb; PMID 20610535]
- Foxp3 (Forkhead box protein P3) regulates transcription of [this gene product] [HTRIdb; PMID 20554955]
- Binding partners, no direction known: Cdkn2b [BioGRID, DIP, HINT, HPRD, Lit-BM-17; PMID 12581788, 12154087, 17460193]; Xrn2 [HINT, IntAct; PMID 26496610, 33961781, 34591612]

Target: Cdkn2aip
Identifier: Q8BI72
Protein name: CDKN2A-interacting protein